# Carbon fixation pathways in prokaryotes - Brevundimonas mediterranea
KEGG pathway bmed00720
Organism: Brevundimonas mediterranea (Prokaryotes > Bacteria > Alphaproteobacteria > Brevundimonas)
The steps and any description are KEGG's general ones. This genome's genes are matched to them by orthology.
Class: Metabolism > Energy metabolism

## Reductive citrate cycle (Arnon-Buchanan cycle) (module M00173, partly present)
1) Acetyl-CoA => Pyruvate. Reaction R01196 or R10866. No gene is listed for this step.
2) Pyruvate => Phosphoenolpyruvate. ATP + Pyruvate + Orthophosphate <=> AMP + Phosphoenolpyruvate + Diphosphate (R00206, EC 2.7.9.1). Catalysed by pyruvate, orthophosphate dikinase: GYM46_12425.
3) Phosphoenolpyruvate => Oxaloacetate. Orthophosphate + Oxaloacetate <=> H2O + Phosphoenolpyruvate + CO2 (R00345, EC 4.1.1.31). Catalysed by phosphoenolpyruvate carboxylase: ppc (GYM46_09730).
4) Oxaloacetate => (S)-Malate. (S)-Malate + NAD+ <=> Oxaloacetate + NADH + H+ (R00342, EC 1.1.1.37). Catalysed by malate dehydrogenase: mdh (GYM46_09580).
5) (S)-Malate <=> Fumarate. (S)-Malate <=> Fumarate + H2O (R01082, EC 4.2.1.2). Catalysed by fumarate hydratase, class II: fumC (GYM46_16250).
6) Fumarate <=> Succinate. Quinone + Succinate <=> Hydroquinone + Fumarate (R02164, EC 1.3.5.1). Catalysed by succinate dehydrogenase flavoprotein subunit: GYM46_08405; succinate dehydrogenase iron-sulfur subunit: GYM46_08400; succinate dehydrogenase cytochrome b subunit: sdhC (GYM46_08415); succinate dehydrogenase membrane anchor subunit: sdhD (GYM46_08410).
7) Succinate => Succinyl-CoA. ATP + Succinate + CoA <=> ADP + Orthophosphate + Succinyl-CoA (R00405, EC 6.2.1.5). Catalysed by succinyl-CoA synthetase alpha subunit: sucD (GYM46_06455); succinyl-CoA synthetase beta subunit: sucC (GYM46_06475).
8) Succinyl-CoA => 2-Oxoglutarate. Reaction R01197. No gene is listed for this step.
9) 2-Oxoglutarate => Isocitrate. Isocitrate + NADP+ <=> 2-Oxoglutarate + CO2 + NADPH + H+ (R00267, EC 1.1.1.42). Catalysed by isocitrate dehydrogenase: GYM46_08460.
10) Isocitrate => cis-Aconitate. Isocitrate <=> cis-Aconitate + H2O (R01900, EC 4.2.1.3). Catalysed by aconitate hydratase: acnA (GYM46_09485).
11) cis-Aconitate => Citrate. Citrate <=> cis-Aconitate + H2O (R01325, EC 4.2.1.3). Catalysed by aconitate hydratase: acnA.
12) Citrate => (3S)-Citryl-CoA. Reaction R01322. No gene is listed for this step.
13) (3S)-Citryl-CoA => Oxaloacetate + Acetyl-CoA. Reaction R00354. No gene is listed for this step.

## Further reactions
  Acetyl-CoA => Malonyl-CoA. ATP + Acetyl-CoA + HCO3- <=> ADP + Orthophosphate + Malonyl-CoA (R00742, EC 6.4.1.2). Catalysed by acetyl-CoA carboxylase, biotin carboxylase subunit: accC (GYM46_01810); acetyl-CoA carboxylase carboxyl transferase subunit alpha: GYM46_13690; acetyl-CoA carboxylase carboxyl transferase subunit beta: GYM46_05840; acetyl-CoA carboxylase biotin carboxyl carrier protein: accB (GYM46_01805).
  (S)-Methylmalonyl-CoA => (R)-Methylmalonyl-CoA. (R)-Methylmalonyl-CoA <=> (S)-Methylmalonyl-CoA (R02765, EC 5.1.99.1). Catalysed by methylmalonyl-CoA/ethylmalonyl-CoA epimerase: mce (GYM46_03200).
  (R)-Methylmalonyl-CoA <=> Succinyl-CoA (R00833, EC 5.4.99.2). Catalysed by methylmalonyl-CoA mutase: scpA (GYM46_03205), GYM46_03210.
  Acetoacetyl-CoA => Acetyl-CoA. 2 Acetyl-CoA <=> CoA + Acetoacetyl-CoA (R00238, EC 2.3.1.16, 2.3.1.9). Catalysed by acetyl-CoA C-acetyltransferase: GYM46_05695, GYM46_07620, GYM46_09650, GYM46_10895.
  10-Formyltetrahydrofolate => 5,10-Methenyltetrahydrofolate. 5,10-Methenyltetrahydrofolate + H2O <=> 10-Formyltetrahydrofolate + H+ (R01655, EC 3.5.4.9). Catalysed by methylenetetrahydrofolate dehydrogenase (NADP+) / methenyltetrahydrofolate cyclohydrolase: GYM46_15815.
  5,10-Methenyltetrahydrofolate => 5,10-Methylenetetrahydrofolate. 5,10-Methylenetetrahydrofolate + NADP+ <=> 5,10-Methenyltetrahydrofolate + NADPH (R01220, EC 1.5.1.5). Catalysed by methylenetetrahydrofolate dehydrogenase (NADP+) / methenyltetrahydrofolate cyclohydrolase: GYM46_15815.
  5,10-Methylenetetrahydrofolate => 5-Methyltetrahydrofolate. 5-Methyltetrahydrofolate + NAD+ <=> 5,10-Methylenetetrahydrofolate + NADH + H+ (R07168, EC 1.5.1.54). Catalysed by methylenetetrahydrofolate reductase (NADH): metF (GYM46_13645).
  Acetate => Acetyl-CoA. ATP + Acetate + CoA <=> AMP + Diphosphate + Acetyl-CoA (R00235, EC 6.2.1.1). Catalysed by acetyl-CoA synthetase: acs (GYM46_15945).
